Pathway: Amino sugar and nucleotide sugar metabolism - Plectropomus leopardus (leopard coralgrouper)
KEGG pathway plep00520
Organism: Plectropomus leopardus (leopard coralgrouper) (Eukaryotes > Animals > Fishes > other Teleostei)
Genes are placed on KEGG's reference pathway by orthology. The organism may not use every step.
Class: Metabolism > Carbohydrate metabolism

## UDP-GlcNAc biosynthesis, eukaryotes, Fru-6P => UDP-GlcNAc (module M00892, complete in this genome)
1. D-Fructose 6-phosphate => D-Glucosamine 6-phosphate. L-Glutamine + D-Fructose 6-phosphate <=> L-Glutamate + D-Glucosamine 6-phosphate (R00768, EC 2.6.1.16). Catalysed by glutamine---fructose-6-phosphate transaminase (isomerizing): gfpt2 (121948163), 121944283.
2. D-Glucosamine 6-phosphate => N-Acetyl-D-glucosamine 6-phosphate. Acetyl-CoA + D-Glucosamine 6-phosphate <=> CoA + N-Acetyl-D-glucosamine 6-phosphate (R02058, EC 2.3.1.4). Catalysed by glucosamine-phosphate N-acetyltransferase: gnpnat1 (121959950).
3. N-Acetyl-D-glucosamine 6-phosphate <=> N-Acetyl-alpha-D-glucosamine 1-phosphate (R08193, EC 5.4.2.3). Catalysed by phosphoacetylglucosamine mutase: pgm3 (121955758).
4. N-Acetyl-alpha-D-glucosamine 1-phosphate => UDP-N-acetyl-alpha-D-glucosamine. UTP + N-Acetyl-alpha-D-glucosamine 1-phosphate <=> Diphosphate + UDP-N-acetyl-alpha-D-glucosamine (R00416, EC 2.7.7.23). Catalysed by UDP-N-acetylglucosamine/UDP-N-acetylgalactosamine diphosphorylase: uap1 (121941142), uap1l1 (121959751).

## UDP-Glc biosynthesis, Glc => UDP-Glc (module M00549, complete in this genome)
1. alpha-D-Glucose => alpha-D-Glucose 6-phosphate. ATP + alpha-D-Glucose <=> ADP + alpha-D-Glucose 6-phosphate (R01786, EC 2.7.1.1, 2.7.1.2). Catalysed by hexokinase: 121952734, 121953002, hk1 (121953086), 121942360, hk2 (121944859); glucokinase: gck (121944522).
2. alpha-D-Glucose 6-phosphate <=> D-Glucose 1-phosphate. D-Glucose 1-phosphate <=> alpha-D-Glucose 6-phosphate (R00959, EC 5.4.2.2). Catalysed by phosphoglucomutase: pgm1 (121941306), 121951630; phosphoglucomutase / phosphopentomutase: pgm2 (121941965).
3. D-Glucose 1-phosphate <=> UDP-glucose. UTP + D-Glucose 1-phosphate <=> Diphosphate + UDP-glucose (R00289, EC 2.7.7.9). Catalysed by UTP--glucose-1-phosphate uridylyltransferase: ugp2b (121954464), 121938123.

## GDP-Man biosynthesis, Man => GDP-Man (module M01015, complete in this genome)
1. D-Mannose => D-Mannose 6-phosphate. ATP + D-Mannose <=> ADP + D-Mannose 6-phosphate (R01326, EC 2.7.1.1). Catalysed by hexokinase: 121952734, 121953002, hk1, 121942360, hk2.
2. D-Mannose 6-phosphate <=> D-Mannose 1-phosphate (R01818, EC 5.4.2.8). Catalysed by phosphomannomutase: pmm2 (121941531), pmm1 (121957184).
3. D-Mannose 1-phosphate <=> GDP-mannose. GTP + D-Mannose 1-phosphate <=> Diphosphate + GDP-mannose (R00885, EC 2.7.7.13). Catalysed by mannose-1-phosphate guanylyltransferase: gmppb (121960303), gmppaa (121949396).

## UDP-Gal biosynthesis, Gal => UDP-Gal (module M00554, complete in this genome)
1. alpha-D-Galactose => alpha-D-Galactose 1-phosphate. ATP + alpha-D-Galactose <=> ADP + alpha-D-Galactose 1-phosphate (R01092, EC 2.7.1.6). Catalysed by galactokinase: galk1 (121958951).
2. alpha-D-Galactose 1-phosphate <=> UDP-alpha-D-galactose. UDP-glucose + alpha-D-Galactose 1-phosphate <=> D-Glucose 1-phosphate + UDP-alpha-D-galactose (R00955, EC 2.7.7.12). Catalysed by UDPglucose--hexose-1-phosphate uridylyltransferase: galt (121960096).

## UDP-Xyl/L-Ara biosynthesis, UDP-Glc => UDP-Xyl => UDP-L-Ala (module M00997, partly present)
1. UDP-glucose => UDP-glucuronate. UDP-glucose + H2O + 2 NAD+ <=> UDP-glucuronate + 2 NADH + 2 H+ (R00286, EC 1.1.1.22). Catalysed by UDPglucose 6-dehydrogenase: ugdh (121942153).
2. UDP-glucuronate => UDP-D-xylose. UDP-glucuronate <=> UDP-D-xylose + CO2 (R01384, EC 4.1.1.35). Catalysed by UDP-glucuronate decarboxylase: uxs1 (121948840).
3. UDP-D-xylose <=> UDP-L-arabinose. Reaction R01473. No gene is listed for this step.

## Further reactions
- N-Acetyl-alpha-D-galactosamine 1-phosphate <=> UDP-N-acetyl-D-galactosamine. UTP + N-Acetyl-alpha-D-galactosamine 1-phosphate <=> Diphosphate + UDP-N-acetyl-D-galactosamine (R10183, EC 2.7.7.83). Catalysed by UDP-N-acetylglucosamine/UDP-N-acetylgalactosamine diphosphorylase: uap1, uap1l1.
- N-Acetyl-D-glucosamine => N-Acetyl-D-glucosamine 6-phosphate. ATP + N-Acetyl-D-glucosamine <=> ADP + N-Acetyl-D-glucosamine 6-phosphate (R01201, EC 2.7.1.59). Catalysed by N-acetylglucosamine kinase: nagk (121962411).
- D-Fructose 6-phosphate <=> D-Mannose 6-phosphate. D-Mannose 6-phosphate <=> D-Fructose 6-phosphate (R00772, EC 5.3.1.8). Catalysed by mannose-6-phosphate isomerase: 121959030, mpi (121950217).
- UDP-glucose <=> UDP-alpha-D-galactose (R00291, EC 5.1.3.2). Catalysed by UDP-glucose 4-epimerase: gale (121953411).
- D-Glucuronate => D-Glucuronate 1-phosphate. ATP + D-Glucuronate <=> ADP + D-Glucuronate 1-phosphate (R01476, EC 2.7.1.43). Catalysed by glucuronokinase: gkup (121943491).
- D-Glucosamine 6-phosphate => D-Fructose 6-phosphate. D-Glucosamine 6-phosphate + H2O <=> D-Fructose 6-phosphate + Ammonia (R00765, EC 3.5.99.6). Catalysed by glucosamine-6-phosphate deaminase: gnpda1 (121948003), 121954108.
- UDP-N-acetyl-alpha-D-glucosamine => Chitin. UDP-N-acetyl-alpha-D-glucosamine + Chitin <=> UDP + Chitin (R02335, EC 2.4.1.16). Catalysed by chitin synthase: 121958117, 121958129, chs1 (121944120).
- Chitin => N-Acetyl-D-glucosamine. Chitin + H2O <=> N-Acetyl-D-glucosamine + Chitin (R01206, EC 3.2.1.14). Catalysed by chitinase: 121946480, 121946481, 121946630, 121947404, 121947407, 121947408, 121950069, 121950123, 121950143, 121950233, 121950243, chia.1 (121951048).
- N-Acetyl-D-glucosamine <=> N-Acetyl-D-mannosamine (R01207, EC 5.1.3.8). Catalysed by N-acylglucosamine 2-epimerase: renbp (121947022).
- N-Acetyl-D-mannosamine => N-Acetyl-D-mannosamine 6-phosphate. ATP + N-Acetyl-D-mannosamine <=> ADP + N-Acetyl-D-mannosamine 6-phosphate (R02705, EC 2.7.1.60). Catalysed by bifunctional UDP-N-acetylglucosamine 2-epimerase / N-acetylmannosamine kinase: gne (121941973).
- N-Acetyl-D-glucosamine 6-phosphate => D-Glucosamine 6-phosphate. N-Acetyl-D-glucosamine 6-phosphate + H2O <=> D-Glucosamine 6-phosphate + Acetate (R02059, EC 3.5.1.25). Catalysed by N-acetylglucosamine-6-phosphate deacetylase: amdhd2 (121956369).
- D-Glucosamine => D-Glucosamine 6-phosphate. ATP + D-Glucosamine <=> ADP + D-Glucosamine 6-phosphate (R01961, EC 2.7.1.1). Catalysed by hexokinase: 121952734, 121953002, hk1, 121942360, hk2.
- Chitin => Chitobiose. Chitin + H2O <=> Chitobiose + Chitin (R02334, EC 3.2.1.14). Catalysed by chitinase: 121946480, 121946481, 121946630, 121947404, 121947407, 121947408, 121950069, 121950123, 121950143, 121950233, 121950243, chia.1.
- Chitobiose => N-Acetyl-D-glucosamine. Chitobiose + H2O <=> 2 N-Acetyl-D-glucosamine (R00022, EC 3.2.1.52). Catalysed by hexosaminidase: hexb (121960163), hexa (121950733).
- alpha-D-Glucose 6-phosphate <=> beta-D-Fructose 6-phosphate (R02740, EC 5.3.1.9). Catalysed by glucose-6-phosphate isomerase: gpia (121966093), gpib (121942891).
- alpha-D-Glucose 6-phosphate <=> D-Fructose 6-phosphate (R13199, EC 5.3.1.9). Catalysed by glucose-6-phosphate isomerase: gpia, gpib.
- GDP-L-fucose <=> GDP-4-dehydro-6-deoxy-D-mannose. GDP-L-fucose + NADP+ <=> GDP-4-dehydro-6-deoxy-D-mannose + NADPH + H+ (R05692, EC 1.1.1.271). Catalysed by GDP-L-fucose synthase: 121940054, 121956450.
- D-Fructose => D-Fructose 6-phosphate. ATP + D-Fructose <=> ADP + D-Fructose 6-phosphate (R00760, EC 2.7.1.1). Catalysed by hexokinase: 121952734, 121953002, hk1, 121942360, hk2.
- N-Acetyl-D-galactosamine => N-Acetyl-alpha-D-galactosamine 1-phosphate. N-Acetyl-D-galactosamine + ATP <=> N-Acetyl-alpha-D-galactosamine 1-phosphate + ADP (R08967, EC 2.7.1.157). Catalysed by N-acetylgalactosamine kinase: galk2 (121950267).

## Other genes on the map
- nansa (121942582): N-acetylneuraminic acid synthase a [K05304; EC 2.5.1.56, 2.5.1.57, 2.5.1.132]
- nanp (121954662): N-acylneuraminate-9-phosphatase [K01097; EC 3.1.3.29]
- npl (121938660): N-acetylneuraminate lyase [K01639; EC 4.1.3.3]
- 121966280: N-acylneuraminate cytidylyltransferase-like [K21749; EC 2.7.7.43, 2.7.7.92]
- 121962198: LOW QUALITY PROTEIN: N-acylneuraminate cytidylyltransferase-like [K21749; EC 2.7.7.43, 2.7.7.92]
- cmah (121961711): LOW QUALITY PROTEIN: cytidine monophosphate-N-acetylneuraminic acid hydroxylase [K08080; EC 1.14.18.2]
- 121966624: NADH-cytochrome b5 reductase 3-like [K00326; EC 1.6.2.2]
- 121966784: NADH-cytochrome b5 reductase 2-like [K00326; EC 1.6.2.2]
- cyb5r2 (121949702): NADH-cytochrome b5 reductase 2 [K00326; EC 1.6.2.2]
- 121961396: NADH-cytochrome b5 reductase 3 [K00326; EC 1.6.2.2]
- cyb5r4 (121945910): cytochrome b5 reductase 4 [K00326; EC 1.6.2.2]
- gmds (121961989): GDP-mannose 4,6 dehydratase [K01711; EC 4.2.1.47]

## Compounds on the reference map, across all species
UDP-glucose; D-Glucose; UDP-N-acetyl-alpha-D-glucosamine; UDP-alpha-D-galactose; D-Fructose 6-phosphate; D-Fructose; GDP-mannose; D-Glucose 1-phosphate; CMP-N-acetylneuraminate; N-Acetyl-D-glucosamine; D-Mannose; UDP-glucuronate; D-Xylose; UDP-D-xylose; D-Glucuronate; UDP-N-acetyl-D-galactosamine; D-Arabinose; L-Arabinose; alpha-D-Glucose; N-Acetylneuraminate; D-Mannose 6-phosphate; GDP-L-fucose; D-Glucosamine; D-Galacturonate; D-Glucosamine 6-phosphate; N-Acetyl-D-glucosamine 6-phosphate; GDP-glucose; alpha-D-Galactose 1-phosphate; Chitin; ADP-glucose; CDP-glucose; UDP-D-galacturonate; D-Mannose 1-phosphate; N-Acetyl-D-mannosamine; alpha-D-Glucose 6-phosphate; Pectin; Chitosan; UDP-L-arabinose; GDP-D-mannuronate; alpha-D-Galactose; Ferricytochrome b5; Ferrocytochrome b5; L-Fucose; UDP-N-acetylmuramate; N-Acetyl-D-galactosamine; UDP-N-acetyl-D-mannosamine; CDP-4-dehydro-6-deoxy-D-glucose; GDP-4-dehydro-6-deoxy-D-mannose; UDP-apiose; Chitobiose; CDP-abequose; UDP-L-rhamnose; GDP-L-galactose; 1,4-beta-D-Xylan; Arabinan; N-Acetylmuramate; GDP-6-deoxy-D-talose; L-Fucose 1-phosphate; GDP-6-deoxy-D-mannose; N-Glycoloyl-neuraminate; CDP-3,6-dideoxy-D-glucose; CDP-3,6-dideoxy-D-mannose; CMP-N-glycoloylneuraminate; UDP-alpha-D-galactofuranose; beta-L-Arabinose 1-phosphate; 1-Phospho-alpha-D-galacturonate; UDP-4-dehydro-6-deoxy-D-glucose; N-Acetyl-D-mannosamine 6-phosphate; CDP-4-dehydro-3,6-dideoxy-D-glucose; N-Acetyl-alpha-D-glucosamine 1-phosphate; UDP-N-acetyl-2-amino-2-deoxy-D-glucuronate; UDP-2-acetamido-4-dehydro-2,6-dideoxyglucose; UDP-2-acetamido-4-amino-2,4,6-trideoxy-alpha-D-glucose; UDP-N-acetyl-3-(1-carboxyvinyl)-D-glucosamine; D-Glucuronate 1-phosphate; D-Glucosaminide; alpha-D-Glucosamine 1-phosphate; UDP-N-acetyl-D-mannosaminouronate; N-Acetylneuraminate 9-phosphate; D-Galactosamine 6-phosphate; UDP-6-sulfoquinovose; UDP-N-acetyl-D-galactosaminuronic acid; GDP-L-gulose; UDP-L-Ara4N; UDP-L-Ara4FN; UDP-L-Ara4O; Undecaprenyl phosphate alpha-L-Ara4FN; Undecaprenyl phosphate alpha-L-Ara4N; alpha-D-Arabinopyranose 1-phosphate; N-Acetylmuramic acid 6-phosphate; GDP-D-arabinopyranose; CDP-4-dehydro-3,6-dideoxy-D-glucose epimer; CDP-ascarylose; UDP-4-keto-rhamnose; N-Acetyl-alpha-D-galactosamine 1-phosphate; UDP-L-arabinofuranose; UDP-2,3-diacetamido-2,3-dideoxy-alpha-D-glucuronate; UDP-2,3-diacetamido-2,3-dideoxy-alpha-D-mannuronate; 1,6-Anhydro-N-acetyl-beta-muramate; UDP-2-acetamido-2,6-dideoxy-beta-L-arabino-hexos-4-ulose; UDP-4-amino-4,6-dideoxy-N-acetyl-beta-L-altrosamine; UDP-2,4-bis(acetamido)-2,4,6-trideoxy-beta-L-altropyranose; 2,4-Bis(acetamido)-2,4,6-trideoxy-beta-L-altropyranose; Pseudaminic acid; CMP-pseudaminic acid; UDP-N,N'-diacetylbacillosamine; UDP-2-acetamido-3-amino-2,3-dideoxy-alpha-D-glucuronate; UDP-2-acetamido-2-deoxy-alpha-D-ribo-hex-3-uluronate; N,N'-Diacetyllegionaminate; CMP-N,N'-diacetyllegionaminate; 2,4-Diacetamido-2,4,6-trideoxy-D-mannopyranose; GDP-4-amino-4,6-dideoxy-alpha-D-mannose; GDP-4-acetamido-4,6-dideoxy-alpha-D-mannose; 3-Deoxy-D-glycero-D-galacto-non-2-ulopyranosonate; N-Acetylmuramic acid alpha-1-phosphate; 3-Deoxy-D-glycero-D-galacto-non-2-ulopyranosonate 9-phosphate; CMP-3-deoxy-D-glycero-D-galacto-non-2-ulopyranosonate; alpha-D-Galactosamine 1-phosphate

## Modules complete in this genome
- UDP-Glc biosynthesis, Glc => UDP-Glc (M00549)
- UDP-Gal biosynthesis, Gal => UDP-Gal (M00554)
- UDP-GlcNAc biosynthesis, eukaryotes, Fru-6P => UDP-GlcNAc (M00892)
- UDP-GlcNAc biosynthesis, GlcNAc => UDP-GlcNAc (M01003)
- GDP-Man biosynthesis, Man => GDP-Man (M01015)
- GDP-Man biosynthesis, Fru-6P => GDP-Man (M01000)

## Related pathways
- Glycolysis / Gluconeogenesis; Pentose and glucuronate interconversions; Fructose and mannose metabolism; Galactose metabolism; Ascorbate and aldarate metabolism; Starch and sucrose metabolism; N-Glycan biosynthesis; Neomycin, kanamycin and gentamicin biosynthesis
